Amino acid metabolism > biosynthesis > pyruvate family > pyruvate-derived amino acids > leucine > 2-isopropylmalate synthase
Capsicum annuum, MapMan bin assignment (PLAZA 5.0)

Identifier: 4.1.3.2.5.1
Parent bin: Amino acid metabolism > biosynthesis > pyruvate family > pyruvate-derived amino acids > leucine

Genes assigned to this bin (2):
- CAN.G136.14
- CAN.G653.6
